Organism: Nocardiopsis composta. Proteins placed by automatic annotation (unreviewed entries).

Member: aconitate hydratase (EC 4.2.1.3). Genes: HDA36_001832 (A0A7W8QL28)
  citrate = D-threo-isocitrate [RHEA:10336]
Member: methylisocitrate lyase (EC 4.1.3.30). Genes: HDA36_003058 (A0A7W8QMY4)
  (2S,3R)-3-hydroxybutane-1,2,3-tricarboxylate = pyruvate + succinate [RHEA:16809]
Member: 3-isopropylmalate dehydratase (EC 4.2.1.33). Genes: leuC (HDA36_002641, A0A7W8QLB3)
  (2R,3S)-3-isopropylmalate = (2S)-2-isopropylmalate [RHEA:32287]

Pathway: propanoate degradation (organic acid metabolism) in Nocardiopsis composta.
